Organism: Mycetocola zhadangensis. Proteins placed by automatic annotation (unreviewed entries).

Sub-pathway: L-glutamate 5-semialdehyde from L-glutamate
Step 1 of 2: glutamate 5-kinase (EC 2.7.2.11). Genes: proB (D9V28_03685, A0A3L7J5G1)
  L-glutamate + ATP = L-glutamyl 5-phosphate + ADP [RHEA:14877]
Step 2 of 2: glutamate-5-semialdehyde dehydrogenase (EC 1.2.1.41). Genes: proA (D9V28_03690, A0A3L7J669)
  L-glutamate 5-semialdehyde + phosphate + NADP(+) = L-glutamyl 5-phosphate + NADPH + H(+) [RHEA:19541]

Sub-pathway: L-proline from L-glutamate 5-semialdehyde
Step 1 of 1: pyrroline-5-carboxylate reductase (EC 1.5.1.2). Genes: proC (D9V28_15235, A0A3L7ISL3)
  L-proline + NAD(+) = (S)-1-pyrroline-5-carboxylate + NADH + 2 H(+) [RHEA:14105]
  L-proline + NADP(+) = (S)-1-pyrroline-5-carboxylate + NADPH + 2 H(+) [RHEA:14109]

Not placed at a step:
Other members. Genes: rocD (D9V28_06580, A0A3L7J0B9)

Pathway: L-proline biosynthesis (amino-acid biosynthesis) in Mycetocola zhadangensis.
